# Protein homeostasis > ubiquitin-proteasome system > ubiquitin-fold protein deconjugation > UFM deconjugation > UFM1-specific protease

Organism: Acer truncatum
Source: MapMan bin assignment (PLAZA 5.0)

Genes assigned to this bin (1):
- Atru.chr9.985

Identifier: 19.2.3.4.1
Parent bin: Protein homeostasis > ubiquitin-proteasome system > ubiquitin-fold protein deconjugation > UFM deconjugation
